immunodeficiency-centromeric instability-facial anomalies syndrome 3
Mus musculus, Rat Genome Database disease ontology annotations

An immunodeficiency-centromeric instability-facial anomalies syndrome characterized by autosomal recessive inheritance, recurrent infections in childhood and variable dysmorphic facial features that has material basis in homozygous mutation in the CDCA7 gene on chromosome 2q31.

Identifier: DOID:0090010
Synonyms: CDCA7-related condition; ICF3; ICF syndrome 3
Parent terms: is a immunodeficiency-centromeric instability-facial anomalies syndrome
Evidence codes: ISO sequence orthology

Genes annotated directly (1):
- Cdca7 (cell division cycle associated 7): ISO from OMIM; ISO from ClinVar PMID:25741868
